A KEGG organism pathway
Organism: Burkholderia savannae (Prokaryotes > Bacteria > Betaproteobacteria > Burkholderia)
Derived from the reference map by orthology, which does not show that the pathway is active here.

Reaction sequence 1
(1) L-Glutamate => gamma-L-Glutamyl-L-cysteine. ATP + L-Glutamate + L-Cysteine <=> ADP + Orthophosphate + gamma-L-Glutamyl-L-cysteine (R00894, EC 6.3.2.2). Catalysed by glutamate---cysteine ligase: WS86_16695, WS86_18495; glutamate---cysteine ligase / carboxylate-amine ligase: WS86_00815.
(2) gamma-L-Glutamyl-L-cysteine => Glutathione. ATP + gamma-L-Glutamyl-L-cysteine + Glycine <=> ADP + Orthophosphate + Glutathione (R00497, EC 6.3.2.3). Catalysed by glutathione synthase: WS86_16690.

Further reactions
  5-Oxoproline => L-Glutamate. ATP + 5-Oxoproline + 2 H2O <=> ADP + Orthophosphate + L-Glutamate (R00251, EC 3.5.2.9). Catalysed by 5-oxoprolinase (ATP-hydrolysing) subunit A: WS86_17920; 5-oxoprolinase (ATP-hydrolysing) subunit B: WS86_17910; 5-oxoprolinase (ATP-hydrolysing) subunit C: WS86_17915.
  NADPH + Glutathione disulfide => NADP+ + Glutathione. 2 Glutathione + NADP+ <=> Glutathione disulfide + NADPH + H+ (R00115, EC 1.8.1.7). Catalysed by glutathione reductase (NADPH): WS86_17615.
  Glutathione => Glutathione disulfide. Hydrogen peroxide + 2 Glutathione <=> Glutathione disulfide + 2 H2O (R00274, EC 1.11.1.9). Catalysed by glutathione peroxidase: WS86_07620.
  Glutathione => Cys-Gly + L-Glutamate. Glutathione + H2O <=> Cys-Gly + L-Glutamate (R00494, EC 3.4.19.13). Catalysed by gamma-glutamyltranspeptidase / glutathione hydrolase: WS86_15550, WS86_16780, WS86_25590.
  Cys-Gly => Glycine + L-Cysteine. Cys-Gly + H2O <=> L-Cysteine + Glycine (R00899, EC 3.4.11.1, 3.4.11.2). Catalysed by leucyl aminopeptidase: WS86_14190; aminopeptidase N: WS86_02740, pepN (WS86_05610).
  Glutathione + L-Amino acid => (5-L-Glutamyl)-L-amino acid + Cys-Gly. Glutathione + L-Amino acid <=> Cys-Gly + (5-L-Glutamyl)-L-amino acid (R01262, EC 2.3.2.2). Catalysed by gamma-glutamyltranspeptidase / glutathione hydrolase: WS86_15550, WS86_16780, WS86_25590.
  RX + Glutathione => R-S-Glutathione. RX + Glutathione <=> Halide + R-S-Glutathione (R03522, EC 2.5.1.18). Catalysed by glutathione S-transferase: WS86_03765, WS86_06570, WS86_12625, WS86_17885, WS86_21855, WS86_26145, WS86_29025, WS86_31035.
  R-S-Glutathione => R-S-Cysteinylglycine + L-Glutamate. R-S-Glutathione + H2O <=> R-S-Cysteinylglycine + L-Glutamate (R03916, EC 2.3.2.2). Catalysed by gamma-glutamyltranspeptidase / glutathione hydrolase: WS86_15550, WS86_16780, WS86_25590.
  R-S-Cysteinylglycine => S-Substituted L-cysteine + Glycine. R-S-Cysteinylglycine + H2O <=> S-Substituted L-cysteine + Glycine (R04951, EC 3.4.11.1, 3.4.11.2). Catalysed by leucyl aminopeptidase: WS86_14190; aminopeptidase N: WS86_02740, pepN.
  Glutathione <=> Cys-Gly + 5-Oxoproline (R11861, EC 4.3.2.7). Catalysed by glutathione-specific gamma-glutamylcyclotransferase: WS86_15630.
  Glutathione => Glutathione disulfide. 2 Glutathione + ROOH <=> Glutathione disulfide + H2O + ROH (R12578, EC 1.11.1.27). Catalysed by glutaredoxin/glutathione-dependent peroxiredoxin: WS86_03125, WS86_30540.
  NADP+ => NADPH. Isocitrate + NADP+ <=> 2-Oxoglutarate + CO2 + NADPH + H+ (R00267, EC 1.1.1.42). Catalysed by isocitrate dehydrogenase: WS86_14465.
  NADP+ => NADPH. 6-Phospho-D-gluconate + NADP+ <=> D-Ribulose 5-phosphate + CO2 + NADPH + H+ (R01528, EC 1.1.1.44). Catalysed by 6-phosphogluconate dehydrogenase: WS86_27650.
  NADP+ => NADPH. beta-D-Glucose 6-phosphate + NADP+ <=> D-Glucono-1,5-lactone 6-phosphate + NADPH + H+ (R02736, EC 1.1.1.363, 1.1.1.49). Catalysed by glucose-6-phosphate 1-dehydrogenase: WS86_05225.
  Putrescine => Spermidine. S-Adenosylmethioninamine + Putrescine <=> 5'-Methylthioadenosine + Spermidine (R01920, EC 2.5.1.16). Catalysed by spermidine synthase: WS86_03465, WS86_24800.
  Cadaverine => Aminopropylcadaverine. S-Adenosylmethioninamine + Cadaverine <=> 5'-Methylthioadenosine + Aminopropylcadaverine (R08359, EC 2.5.1.16). Catalysed by spermidine synthase: WS86_03465, WS86_24800.

Compounds on the reference map, across all species
NADPH; NADP+; Acetyl-CoA; L-Glutamate; Glycine; Glutathione; Ascorbate; L-Ornithine; L-Cysteine; Glutathione disulfide; Putrescine; L-Amino acid; Spermidine; gamma-L-Glutamyl-L-cysteine; Spermine; RX; Cys-Gly; Cadaverine; 5-Oxoproline; Trypanothione; R-S-Glutathione; Trypanothione disulfide; Bis-gamma-glutamylcystine; (5-L-Glutamyl)-L-amino acid; Dehydroascorbate; S-Substituted L-cysteine; S-Substituted N-acetyl-L-cysteine; R-S-Cysteinylglycine; Glutathionylspermidine; Glutathionylspermine; Bis(glutathionyl)spermine; Bis(glutathionyl)spermine disulfide; Aminopropylcadaverine; Glutathionylaminopropylcadaverine; Homotrypanothione; Homotrypanothione disulfide; Tryparedoxin; Tryparedoxin disulfide

Name of this pathway: Glutathione metabolism - Burkholderia savannae
KEGG pathway bsav00480
Class: Metabolism > Metabolism of other amino acids

Modules complete in this genome
  Glutathione biosynthesis, glutamate => glutathione (M00118)

Related pathways
  Arginine biosynthesis; Alanine, aspartate and glutamate metabolism; Cysteine and methionine metabolism; Taurine and hypotaurine metabolism; Cyanoamino acid metabolism
